Elliptocytosis 2
Mus musculus, Rat Genome Database disease ontology annotations

Identifier: DOID:9000941
Synonyms: EL2; Elliptocytosis, Rhesus-Unlinked Type
Parent terms: is a hereditary elliptocytosis
Evidence codes: ISO sequence orthology

Genes annotated directly (1):
- Spta1 (spectrin alpha, erythrocytic 1): ISO from CTD; ISO from OMIM; ISO from ClinVar PMID:15384986
